Alanine and aspartate metabolism in Clostridium hiranonis TO 931 DSM 13275
Subsystem of AGORA2 Clostridium hiranonis TO 931 DSM 13275, a genome-scale metabolic model of Clostridium hiranonis TO 931 DSM 13275, version 2.01. It holds 9 reactions and 14 genes.

1. D-alanine--D-alanine ligase (EC 6.3.2.4) (ALAALA)
   2 D-alanine + ATP → ADP + D-Alanyl-D-alanine + H+ + phosphate  (cytosol)
   Genes: 500633.7.peg.478

2. Alanine Racemase (ALAR), EC 5.1.1.1
   L-alanine ⇌ D-alanine  (cytosol)
   Genes: 500633.7.1350.peg

3. Argininosuccinate Lyase (ARGSL), EC 4.3.2.1
   N(omega)-(L-Arginino)succinate ⇌ L-arginine + Fumarate  (cytosol)
   Genes: 500633.7.1567_25.peg or 500633.7.1856_26.peg

4. Argininosuccinate Synthase (ARGSS), EC 6.3.4.5
   L-aspartate + ATP + L-citrulline → AMP + N(omega)-(L-Arginino)succinate + H+ + Diphosphate  (cytosol)
   Genes: 500633.7.1011_23.peg

5. asparagine synthetase (ASNS2), EC 6.3.1.1
   L-aspartate + ATP + Ammonium → AMP + L-asparagine + H+ + Diphosphate  (cytosol)
   Genes: 500633.7.797.peg

6. L-Asparagine Amidohydrolase / Cyanoamino Acid Metabolism / Nitrogen Metabolism Ec:3.5.1.1 Ec:3.5.1.38 (r0127)
   L-asparagine + H2O → L-aspartate + Ammonium  (cytosol)
   Genes: 500633.7.1827_15.peg or 500633.7.637_15.peg

7. L-aspartate 4-carboxy-lyase (L-alanine-forming) (ASP4DC), EC 4.1.1.12
   L-aspartate + H+ ⇌ L-alanine + CO2  (cytosol)
   Genes: 500633.7.1828.peg

8. L-aspartase (ASPT), EC 4.3.1.1
   L-aspartate → Fumarate + Ammonium  (cytosol)
   Genes: 500633.7.peg.1162 or 500633.7.peg.987

9. Aspartate Transaminase (ASPTA), EC 2.6.1.1
   2-Oxoglutarate + L-aspartate ⇌ L-glutamate + Oxaloacetate  (cytosol)
   Genes: 500633.7.1779.peg or 500633.7.2079.peg or 500633.7.477.peg

Genes: 500633.7.peg.478, 500633.7.1350.peg, 500633.7.1567_25.peg, 500633.7.1856_26.peg, 500633.7.1011_23.peg, 500633.7.797.peg, 500633.7.1828.peg, 500633.7.peg.1162, 500633.7.peg.987, 500633.7.1779.peg, 500633.7.2079.peg, 500633.7.477.peg, 500633.7.1827_15.peg, 500633.7.637_15.peg